One subsystem of AGORA2 Enterococcus faecalis ERR2221346, a genome-scale metabolic model of Enterococcus faecalis ERR2221346, version 2.01: 5 reactions and 5 genes.

reaction | equation | compartment | EC | gene rule | PMID
Ferroxidase | 4 Fe2+ + 4 proton + O2 => 4 Fe3+ + 2 Water | cytosol | 1.16.3.1 | ERR2221346.contigs.RAST.CDS.823 | -
GTP diphosphokinase | ATP + GTP => AMP + Guanosine 3-diphosphate 5-triphosphate + proton | cytosol | 2.7.6.5 | ERR2221346.contigs.RAST.CDS.2102 or ERR2221346.contigs.RAST.CDS.1493 | -
5-Nucleotidase (dTMP) | Water + NMN => hydrogenphosphate + N-Ribosylnicotinamide | cytosol | 3.1.3.35, 3.1.3.5, 3.1.3.89 | ERR2221346.contigs.RAST.CDS.1069 | -
Riboflavin Kinase | ATP + Riboflavin => ADP + FMN + proton | cytosol | 2.7.1.26 | ERR2221346.contigs.RAST.CDS.2479 and ERR2221346.contigs.RAST.CDS.2479 | -
FMN Adenylyltransferase | ATP + FMN + proton => Flavin adenine dinucleotide oxidized + Diphosphate | cytosol | 2.7.7.2 | ERR2221346.contigs.RAST.CDS.2479 and ERR2221346.contigs.RAST.CDS.2479 | -

Subsystem: Vitamin B2 metabolism